Two-component system - Hydrogenovibrio thermophilus
KEGG pathway htr02020
Organism: Hydrogenovibrio thermophilus (Prokaryotes > Bacteria > other Gammaproteobacteria > Hydrogenovibrio)
The steps and any description are KEGG's general ones. This genome's genes are matched to them by orthology.
Class: Environmental Information Processing > Signal transduction

Two-component signal transduction systems enable bacteria to sense, respond, and adapt to changes in their environment or in their intracellular state. Each two-component system consists of a sensor protein-histidine kinase (HK) and a response regulator (RR). In the prototypical two-component pathway, the sensor HK phosphorylates its own conserved His residue in response to a signal(s) in the environment. Subsequently, the phosphoryl group of HK is transferred onto a specific Asp residue on the RR. The activated RR can then effect changes in cellular physiology, often by regulating gene expression. Two-component pathways thus often enable cells to sense and respond to stimuli by inducing changes in transcription.

Interactions and regulation (reference wiring, genes placed by orthology)
Key: -> activation, -| inhibition, => induced expression, =| repressed expression, --- binding, -+- dissociation, ..> indirect effect, -/- lost interaction, ... state change.
Orthophosphate is linked to phoR (relation type not given)
phoR -> phoB (phosphorylation)
EPV75_05480 [baeS] -> EPV75_05485 [baeR] (phosphorylation)
Nitrogen is linked to EPV75_05080 [glnL] and EPV75_01350 [ntrY] (relation type not given)
EPV75_01350 [ntrY] -> EPV75_01345 [ntrX] (phosphorylation)
EPV75_01345 [ntrX] => EPV75_00335 [nifA]
EPV75_05080 [glnL] -> ntrC (phosphorylation)
ntrC => glnA/glnT
EPV75_12125 [glrK] -> the complex of EPV75_12115 [glrR] + EPV75_06635 [rpoN] (phosphorylation)
the complex of EPV75_04220 [cheA]/EPV75_08625 [cheA] + EPV75_00295 [mcp] group (EPV75_00295 [mcp], EPV75_03405 [mcp], EPV75_03420 [mcp], EPV75_03500 [mcp], EPV75_03520 [mcp], EPV75_04045 [mcp], EPV75_04265 [mcp], EPV75_04440 [mcp], EPV75_04900 [mcp], EPV75_05265 [mcp], EPV75_06665 [mcp], EPV75_07320 [mcp], EPV75_07565 [mcp], EPV75_07680 [mcp], EPV75_10065 [mcp], EPV75_10120 [mcp], EPV75_10470 [mcp], EPV75_10930 [mcp], EPV75_11110 [mcp], EPV75_11160 [mcp], EPV75_11290 [mcp], EPV75_11455 [mcp]) + EPV75_04110 [cheW]/EPV75_04225 [cheW]/EPV75_04245 [cheW] -> EPV75_03895 [cheY] group (EPV75_03895 [cheY], EPV75_04210 [cheY], EPV75_04240 [cheY], EPV75_06050 [cheY]); EPV75_04260 [cheB]; EPV75_07010 [cheV]/EPV75_07920 [cheV] (phosphorylation)
EPV75_04260 [cheB] -| EPV75_00295 [mcp] group (demethylation)
EPV75_04255 [cheR] -> EPV75_00295 [mcp] group (methylation)
Tetrathionate is linked to EPV75_04425 [ttrS] (relation type not given)
EPV75_04420 [fixJ] => EPV75_00335 [nifA]
EPV75_07730 [flrA] => EPV75_07725 [flrB]
EPV75_07725 [flrB] -> EPV75_07720 [flrC] (phosphorylation)
EPV75_06635 [rpoN] => EPV75_07725 [flrB]
EPV75_00570 [regB] -> EPV75_00565 [regA] (phosphorylation)
EPV75_00565 [regA] => EPV75_00335 [nifA]; petA; EPV75_05605 [CYTB]; EPV75_05610 [CYC1]; ccoN; ccoO; ccoP; EPV75_12055 [cydA]; cydB
EPV75_01110 [hptB] -> EPV75_05830 [hsbR] (phosphorylation)
EPV75_05830 [hsbR] -| EPV75_05825 [hsbA]/EPV75_07545 [hsbA] (phosphorylation)
EPV75_05825 [hsbA]/EPV75_07545 [hsbA] -| flgM
flgM -| EPV75_04205 [fliA]

Genes
phoR (EPV75_03330): phosphate regulon sensor histidine kinase PhoR [K07636; EC 2.7.13.3]
phoB (EPV75_03325): phosphate regulon transcriptional regulatory protein PhoB [K07657]
pstS (EPV75_03340): phosphate ABC transporter substrate-binding protein PstS family protein [K02040]
EPV75_04125: DegQ family serine endoprotease [K04771; EC 3.4.21.107]
EPV75_05480: HAMP domain-containing protein [K07642; EC 2.7.13.3]
EPV75_05485: response regulator [K07664]
EPV75_09535: efflux RND transporter periplasmic adaptor subunit [K07798]
EPV75_09530: efflux RND transporter permease subunit [K07787]
EPV75_07750: flagellin FliC [K02406]
EPV75_07755: flagellin FliC [K02406]
EPV75_07765: flagellin FliC [K02406]
EPV75_07775: flagellin FliC [K02406]
EPV75_08050: flagellin-like protein [K02406]
EPV75_04205: RNA polymerase sigma factor FliA [K02405]
EPV75_02280: flagellar motor protein MotA [K02556]
motA (EPV75_02340): flagellar motor stator protein MotA [K02556]
motA (EPV75_07675): flagellar motor stator protein MotA [K02556]
EPV75_08195: biopolymer transporter ExbB [K02556]
dnaA (EPV75_00005): chromosomal replication initiator protein DnaA [K02313]
EPV75_06615: GHKL domain-containing protein [K14980; EC 2.7.13.3]
EPV75_09245: response regulator [K07684]
csrA (EPV75_08515): carbon storage regulator [K03563]
EPV75_12000: transporter substrate-binding domain-containing protein [K07679; EC 2.7.13.3]
EPV75_09680: fatty acid desaturase [K10255; EC 1.14.19.23, 1.14.19.45]
glnD (EPV75_07090): [protein-PII] uridylyltransferase [K00990; EC 2.7.7.59]
EPV75_05080: two-component sensor histidine kinase [K07708; EC 2.7.13.3]
ntrC (EPV75_05085): nitrogen regulation protein NR(I) [K07712]
glnA (EPV75_03300): type I glutamate--ammonia ligase [K01915; EC 6.3.1.2]
glnT (EPV75_09785): type III glutamate--ammonia ligase [K01915; EC 6.3.1.2]
glnT (EPV75_10270): type III glutamate--ammonia ligase [K01915; EC 6.3.1.2]
EPV75_01350: HAMP domain-containing protein [K13598; EC 2.7.13.3]
EPV75_01345: response regulator [K13599]
EPV75_00335: GAF domain-containing protein [K02584]
EPV75_10985: sigma-54-dependent Fis family transcriptional regulator [K07713]
EPV75_06635: RNA polymerase factor sigma-54 [K03092]
EPV75_12125: HAMP domain-containing histidine kinase [K07711; EC 2.7.13.3]
EPV75_12115: response regulator [K07715]
EPV75_04255: protein-glutamate O-methyltransferase CheR [K00575; EC 2.1.1.80]
EPV75_00295: methyl-accepting chemotaxis protein [K03406]
EPV75_03405: PAS domain S-box protein [K03406]
EPV75_03420: methyl-accepting chemotaxis protein [K03406]
EPV75_03500: HAMP domain-containing protein [K03406]
EPV75_03520: HAMP domain-containing protein [K03406]
EPV75_04045: hypothetical protein [K03406]
EPV75_04265: chemotaxis protein [K03406]
EPV75_04440: methyl-accepting chemotaxis protein [K03406]
EPV75_04900: PAS domain S-box protein [K03406]
EPV75_05265: hypothetical protein [K03406]
EPV75_06665: HAMP domain-containing protein [K03406]
EPV75_07320: HAMP domain-containing protein [K03406]
EPV75_07565: HAMP domain-containing protein [K03406]
EPV75_07680: chemotaxis protein [K03406]
EPV75_10065: PAS domain S-box protein [K03406]
EPV75_10120: PAS domain S-box protein [K03406]
EPV75_10470: PAS domain S-box protein [K03406]
EPV75_10930: PAS domain S-box protein [K03406]
EPV75_11110: methyl-accepting chemotaxis protein [K03406]
EPV75_11160: methyl-accepting chemotaxis protein [K03406]
EPV75_11290: HAMP domain-containing protein [K03406]
EPV75_11455: hypothetical protein [K03406]
EPV75_04110: chemotaxis protein CheW [K03408]
EPV75_04225: chemotaxis protein CheW [K03408]
EPV75_04245: purine-binding chemotaxis protein CheW [K03408]
EPV75_04220: chemotaxis protein CheA [K03407; EC 2.7.13.3]
EPV75_08625: chemotaxis protein CheA [K03407; EC 2.7.13.3]
EPV75_03895: response regulator [K03413]
EPV75_04210: response regulator [K03413]
EPV75_04240: response regulator [K03413]
EPV75_06050: response regulator [K03413]
EPV75_04260: chemotaxis response regulator protein-glutamate methylesterase [K03412; EC 3.1.1.61, 3.5.1.44]
EPV75_07010: chemotaxis signal transduction protein CheV [K03415]
EPV75_07920: response regulator [K03415]
EPV75_11175: TRAP transporter substrate-binding protein [K11688]
EPV75_11140: TRAP transporter small permease subunit [K11689]
EPV75_11145: TRAP transporter large permease subunit [K11690]
EPV75_04425: hypothetical protein [K13040; EC 2.7.13.3]
EPV75_04420: response regulator transcription factor [K14987]
EPV75_07730: sigma-54-dependent Fis family transcriptional regulator [K10941]
EPV75_07725: PAS domain-containing protein [K10942; EC 2.7.13.3]
EPV75_07720: sigma-54-dependent Fis family transcriptional regulator [K10943]
EPV75_00570: hypothetical protein [K15011; EC 2.7.13.3]
EPV75_00565: response regulator [K15012]
petA (EPV75_05600): ubiquinol-cytochrome c reductase iron-sulfur subunit [K00411; EC 7.1.1.8]
EPV75_05605: cytochrome bc complex cytochrome b subunit [K00412]
EPV75_05610: cytochrome c1 [K00413]
ccoN (EPV75_10835): cytochrome-c oxidase, cbb3-type subunit I [K00404; EC 7.1.1.9]
ccoO (EPV75_10830): cytochrome-c oxidase, cbb3-type subunit II [K00405]
ccoP (EPV75_10820): cytochrome-c oxidase, cbb3-type subunit III [K00406]
EPV75_12055: cytochrome ubiquinol oxidase subunit I [K00425; EC 7.1.1.7]
cydB (EPV75_12050): cytochrome d ubiquinol oxidase subunit II [K00426; EC 7.1.1.7]
EPV75_02870: TolC family protein [K12340]
EPV75_07180: type I secretion protein TolC [K12340]
EPV75_09525: hypothetical protein [K12340]
EPV75_03945: low molecular weight phosphotyrosine protein phosphatase [K25307; EC 3.1.3.48]
EPV75_00550: sigma-70 family RNA polymerase sigma factor [K23514]
EPV75_00545: DUF4880 domain-containing protein [K07165]
EPV75_01110: Hpt domain-containing protein [K20976]
EPV75_05830: fused response regulator/phosphatase [K20977]
EPV75_05825: anti-sigma factor antagonist [K20978]
EPV75_07545: anti-sigma factor antagonist [K20978]
flgM (EPV75_07930): flagellar biosynthesis anti-sigma factor FlgM [K02398]

Compounds on the reference map, across all species
Oxygen; Orthophosphate; L-Glutamate; D-Glucose; Manganese; Oxaloacetate; Zinc cation; Succinate; L-Aspartate; L-Glutamine; Copper; Nitrite; D-Glucose 6-phosphate; Fumarate; (S)-Malate; Citrate; Acetoacetate; CO; Potassium cation; Nitrate; Hydrogen; Nickel; Magnesium cation; Ubiquinone; Nitric oxide; L-Noradrenaline; Nitrogen; L-Adrenaline; Menaquinone; L-Fucose; Trimethylamine N-oxide; Bacitracin; Tetrathionate; (3R)-3-Hydroxydodecanoyl-[acyl-carrier protein]; 2-Demethylmenaquinone; Fe-enterobactin; Vancomycin; Lead; Polymyxin B; N-(3-(S)-Hydroxybutyryl)homoserine lactone; 3-Hydroxy-palmitic acid methyl ester; Ramoplanin A2; Colistin sulfate; Fe3+; AI-2; 3',5'-Cyclic diGMP; CAI-1; 12-Methyltetradecanoic acid; cis-11-Methyl-2-dodecenoic acid; AIP-1; CSP; AIP-2; AIP-3; AIP-4; AgrD1 peptide

Related pathways
Oxidative phosphorylation; Peptidoglycan biosynthesis; Nitrogen metabolism; Bacterial chemotaxis; Flagellar assembly; Bacterial secretion system
